Citrate cycle (TCA cycle) - Occallatibacter riparius
KEGG pathway orp00020
Organism: Occallatibacter riparius (Prokaryotes > Bacteria > Acidobacteriota > Occallatibacter)
Projected from a reference pathway through KEGG orthologs, so not all of it need apply to this organism.
Only part of this genome's gene assignments is listed here.
Class: Metabolism > Carbohydrate metabolism

Citrate cycle, first carbon oxidation, oxaloacetate => 2-oxoglutarate (module M00010, complete in this genome):
1. Oxaloacetate + Acetyl-CoA <=> Citrate. Citrate + CoA <=> Acetyl-CoA + H2O + Oxaloacetate (R00351, EC 2.3.3.5). Catalysed by 2-methylcitrate synthase: prpC (MOP44_03420).
2. Citrate <=> Isocitrate. Citrate <=> cis-Aconitate + H2O (R01325, EC 4.2.1.3). Catalysed by aconitate hydratase A / 2-methylisocitrate dehydratase: acnA (MOP44_03170). Then: Isocitrate <=> cis-Aconitate + H2O (R01900, EC 4.2.1.3). Catalysed by aconitate hydratase A / 2-methylisocitrate dehydratase: acnA. Alternatively: Citrate <=> Isocitrate (R01324, EC 4.2.1.3). Catalysed by aconitate hydratase A / 2-methylisocitrate dehydratase: acnA.
3. Isocitrate => 2-Oxoglutarate. Reaction R01899 then R00268 or R00267 or R00709.

Pyruvate oxidation, pyruvate => acetyl-CoA (module M00307, complete in this genome):
1. Pyruvate + Thiamin diphosphate => 2-(alpha-Hydroxyethyl)thiamine diphosphate. Reaction R00014.
2. 2-(alpha-Hydroxyethyl)thiamine diphosphate + Enzyme N6-(lipoyl)lysine => [Dihydrolipoyllysine-residue acetyltransferase] S-acetyldihydrolipoyllysine + Thiamin diphosphate. Reaction R03270.
3. [Dihydrolipoyllysine-residue acetyltransferase] S-acetyldihydrolipoyllysine <=> Acetyl-CoA + Enzyme N6-(dihydrolipoyl)lysine. Acetyl-CoA + Enzyme N6-(dihydrolipoyl)lysine <=> CoA + [Dihydrolipoyllysine-residue acetyltransferase] S-acetyldihydrolipoyllysine (R02569, EC 2.3.1.12). Catalysed by pyruvate dehydrogenase E2 component (dihydrolipoyllysine-residue acetyltransferase): sucB (MOP44_08000).
- Alternative to steps 1-3: Pyruvate => Acetyl-CoA. Pyruvate + CoA + NAD+ <=> Acetyl-CoA + CO2 + NADH + H+ (R00209, EC 1.2.1.104). Catalysed by dihydrolipoyl dehydrogenase: lpdA (MOP44_08625); pyruvate dehydrogenase E2 component (dihydrolipoyllysine-residue acetyltransferase): sucB. Alternatively: 2 Reduced ferredoxin + Acetyl-CoA + CO2 + 2 H+ <=> 2 Oxidized ferredoxin + Pyruvate + CoA (R01196, EC 1.2.7.1, 1.2.7.11). Catalysed by 2-oxoglutarate/2-oxoacid ferredoxin oxidoreductase subunit alpha: MOP44_14870; pyruvate-ferredoxin/flavodoxin oxidoreductase: nifJ (MOP44_23920). Alternatively: Pyruvate + CoA + Oxidized flavodoxin <=> Acetyl-CoA + CO2 + Reduced flavodoxin (R10866, EC 1.2.8.1). Catalysed by pyruvate-ferredoxin/flavodoxin oxidoreductase: nifJ.
4. Enzyme N6-(dihydrolipoyl)lysine <=> Enzyme N6-(lipoyl)lysine. Enzyme N6-(dihydrolipoyl)lysine + NAD+ <=> Enzyme N6-(lipoyl)lysine + NADH + H+ (R07618, EC 1.8.1.4). Catalysed by dihydrolipoyl dehydrogenase: lpdA.

Citrate cycle (TCA cycle, Krebs cycle) (module M00009, partly present):
1. Acetyl-CoA + Oxaloacetate <=> Citrate. Reaction R00351 (prpC), as in step 1 of module M00010.
2. Citrate <=> Isocitrate. Reaction R01325 (acnA), as in step 2 of module M00010. Then: Reaction R01900 (acnA), as in step 2 of module M00010. Alternatively: Reaction R01324 (acnA), as in step 2 of module M00010.
3. Isocitrate => 2-Oxoglutarate. Reaction R01899 then R00268 or R00267 or R00709.
4. 2-Oxoglutarate + Enzyme N6-(lipoyl)lysine => [Dihydrolipoyllysine-residue succinyltransferase] S-succinyldihydrolipoyllysine. Reaction R00621 then R03316 or R01700.
5. [Dihydrolipoyllysine-residue succinyltransferase] S-succinyldihydrolipoyllysine <=> Succinyl-CoA + Enzyme N6-(dihydrolipoyl)lysine. Reaction R02570.
6. Enzyme N6-(dihydrolipoyl)lysine <=> Enzyme N6-(lipoyl)lysine. Reaction R07618 (lpdA), as in step 4 of module M00307.
- Alternative to steps 4-5: 2-Oxoglutarate <=> Succinyl-CoA. 2 Reduced ferredoxin + Succinyl-CoA + CO2 + 2 H+ <=> 2 Oxidized ferredoxin + 2-Oxoglutarate + CoA (R01197, EC 1.2.7.11, 1.2.7.3). Catalysed by 2-oxoglutarate/2-oxoacid ferredoxin oxidoreductase subunit alpha: MOP44_14870.
7. Succinyl-CoA <=> Succinate. ATP + Succinate + CoA <=> ADP + Orthophosphate + Succinyl-CoA (R00405, EC 6.2.1.5). Catalysed by succinyl-CoA synthetase alpha subunit: sucD (MOP44_05355); succinyl-CoA synthetase beta subunit: sucC (MOP44_05360).
8. Succinate <=> Fumarate. Quinone + Succinate <=> Hydroquinone + Fumarate (R02164, EC 1.3.5.1). Catalysed by succinate dehydrogenase flavoprotein subunit: sdhA (MOP44_22830); succinate dehydrogenase iron-sulfur subunit: sdhB (MOP44_22835).
9. Fumarate <=> (S)-Malate. (S)-Malate <=> Fumarate + H2O (R01082, EC 4.2.1.2). Catalysed by fumarate hydratase, class II: fumC (MOP44_17050).
10. (S)-Malate <=> Oxaloacetate. (S)-Malate + NAD+ <=> Oxaloacetate + NADH + H+ (R00342, EC 1.1.1.37). Catalysed by malate dehydrogenase: mdh (MOP44_21980).

Modules complete in this genome:
- Citrate cycle, first carbon oxidation, oxaloacetate => 2-oxoglutarate (M00010)
- Pyruvate oxidation, pyruvate => acetyl-CoA (M00307)
